IMP biosynthesis via de novo pathway in Hirschia baltica ATCC 49814

Class: Purine metabolism. Proteins placed by automatic annotation (unreviewed entries).

Sub-pathway: IMP from 5-formamido-1-(5-phospho-D-ribosyl)imidazole-4-carboxamide
Step 1 of 1: IMP cyclohydrolase (EC 3.5.4.10); phosphoribosylaminoimidazolecarboxamide formyltransferase (EC 2.1.2.3). Genes: purH (Hbal_3013, C6XRS1)
  IMP + H2O = 5-formamido-1-(5-phospho-D-ribosyl)imidazole-4-carboxamide [RHEA:18445]
  (6R)-10-formyltetrahydrofolate + 5-amino-1-(5-phospho-beta-D-ribosyl)imidazole-4-carboxamide = 5-formamido-1-(5-phospho-D-ribosyl)imidazole-4-carboxamide + (6S)-5,6,7,8-tetrahydrofolate [RHEA:22192]

Sub-pathway: N(1)-(5-phospho-D-ribosyl)glycinamide from 5-phospho-alpha-D-ribose 1-diphosphate
Step 1 of 2: amidophosphoribosyltransferase (EC 2.4.2.14). Genes: purF (Hbal_1950, C6XKR7)
  5-phospho-beta-D-ribosylamine + L-glutamate + diphosphate = 5-phospho-alpha-D-ribose 1-diphosphate + L-glutamine + H2O [RHEA:14905]
Step 2 of 2: phosphoribosylamine--glycine ligase (EC 6.3.4.13). Genes: purD (Hbal_0996, C6XQT4)
  5-phospho-beta-D-ribosylamine + glycine + ATP = N(1)-(5-phospho-beta-D-ribosyl)glycinamide + ADP + phosphate + H(+) [RHEA:17453]

Sub-pathway: N(2)-formyl-N(1)-(5-phospho-D-ribosyl)glycinamide from N(1)-(5-phospho-D-ribosyl)glycinamide (10-formyl THF route)
Step 1 of 1: phosphoribosylglycinamide formyltransferase 1 (EC 2.1.2.2). Genes: purN (Hbal_1917, C6XKN5)
  N(1)-(5-phospho-beta-D-ribosyl)glycinamide + (6R)-10-formyltetrahydrofolate = N(2)-formyl-N(1)-(5-phospho-beta-D-ribosyl)glycinamide + (6S)-5,6,7,8-tetrahydrofolate + H(+) [RHEA:15053]

Sub-pathway: 5-amino-1-(5-phospho-D-ribosyl)imidazole from N(2)-formyl-N(1)-(5-phospho-D-ribosyl)glycinamide
Step 1 of 2: phosphoribosylformylglycinamidine synthase (EC 6.3.5.3). Genes: purL (Hbal_0601, C6XNQ0), purS (Hbal_0605, C6XNQ4)
  N(2)-formyl-N(1)-(5-phospho-beta-D-ribosyl)glycinamide + L-glutamine + ATP + H2O = 2-formamido-N(1)-(5-O-phospho-beta-D-ribosyl)acetamidine + L-glutamate + ADP + phosphate + H(+) [RHEA:17129]
Step 1 of 2: phosphoribosylformylglycinamidine synthase (EC 6.3.5.3); glutaminase (EC 3.5.1.2). Genes: purQ (Hbal_0604, C6XNQ3)
  N(2)-formyl-N(1)-(5-phospho-beta-D-ribosyl)glycinamide + L-glutamine + ATP + H2O = 2-formamido-N(1)-(5-O-phospho-beta-D-ribosyl)acetamidine + L-glutamate + ADP + phosphate + H(+) [RHEA:17129]
  L-glutamine + H2O = L-glutamate + NH4(+) [RHEA:15889]
Step 2 of 2: phosphoribosylformylglycinamidine cyclo-ligase (EC 6.3.3.1). Genes: purM (Hbal_1916, C6XKN4)
  2-formamido-N(1)-(5-O-phospho-beta-D-ribosyl)acetamidine + ATP = 5-amino-1-(5-phospho-beta-D-ribosyl)imidazole + ADP + phosphate + H(+) [RHEA:23032]

Sub-pathway: 5-amino-1-(5-phospho-D-ribosyl)imidazole-4-carboxylate from 5-amino-1-(5-phospho-D-ribosyl)imidazole (N5-CAIR route)
Step 1 of 2: 5-(carboxyamino)imidazole ribonucleotide synthase (EC 6.3.4.18). Genes: purK (Hbal_2959, C6XRL7)
  5-amino-1-(5-phospho-beta-D-ribosyl)imidazole + hydrogencarbonate + ATP = 5-carboxyamino-1-(5-phospho-D-ribosyl)imidazole + ADP + phosphate + 2 H(+) [RHEA:19317]
Step 2 of 2: 5-(carboxyamino)imidazole ribonucleotide mutase (EC 5.4.99.18). Genes: purE (Hbal_2960, C6XRL8)
  5-carboxyamino-1-(5-phospho-D-ribosyl)imidazole + H(+) = 5-amino-1-(5-phospho-D-ribosyl)imidazole-4-carboxylate [RHEA:13193]

Sub-pathway: 5-amino-1-(5-phospho-D-ribosyl)imidazole-4-carboxamide from 5-amino-1-(5-phospho-D-ribosyl)imidazole-4-carboxylate
Step 1 of 2: phosphoribosylaminoimidazolesuccinocarboxamide synthase (EC 6.3.2.6). Genes: purC (Hbal_0606, C6XNQ5)
  5-amino-1-(5-phospho-D-ribosyl)imidazole-4-carboxylate + L-aspartate + ATP = (2S)-2-[5-amino-1-(5-phospho-beta-D-ribosyl)imidazole-4-carboxamido]succinate + ADP + phosphate + 2 H(+) [RHEA:22628]
Step 2 of 2: adenylosuccinate lyase (EC 4.3.2.2). Genes: Hbal_0610 (C6XNQ9)
  N(6)-(1,2-dicarboxyethyl)-AMP = fumarate + AMP [RHEA:16853]
  (2S)-2-[5-amino-1-(5-phospho-beta-D-ribosyl)imidazole-4-carboxamido]succinate = 5-amino-1-(5-phospho-beta-D-ribosyl)imidazole-4-carboxamide + fumarate [RHEA:23920]

Sub-pathway: formate from 10-formyl-5,6,7,8-tetrahydrofolate
Step 1 of 1: formyltetrahydrofolate deformylase (EC 3.5.1.10). Genes: purU (Hbal_0897, C6XQ74)
  (6R)-10-formyltetrahydrofolate + H2O = (6S)-5,6,7,8-tetrahydrofolate + formate + H(+) [RHEA:19833]
